Propanoate metabolism - Erysipelotrichaceae bacterium I46
KEGG pathway erb00640
Organism: Erysipelotrichaceae bacterium I46 (Prokaryotes > Bacteria > other Bacillota > unclassified Erysipelotrichaceae)
Projected from a reference pathway through KEGG orthologs, so not all of it need apply to this organism.
Class: Metabolism > Carbohydrate metabolism

## Reactions
- Propanoyl-CoA <=> Propenoyl-CoA. Electron-transferring flavoprotein + Propanoyl-CoA <=> Reduced electron-transferring flavoprotein + Propenoyl-CoA (R04432, EC 1.3.8.1). Catalysed by butyryl-CoA dehydrogenase: A4V01_14700.
- Propanoyl phosphate <=> Propanoyl-CoA. Propanoyl-CoA + Orthophosphate <=> Propanoyl phosphate + CoA (R00921, EC 2.3.1.8). Catalysed by phosphate acetyltransferase: A4V01_14840, A4V01_20430, A4V01_04140.
- 2-Oxobutanoate <=> Propanoyl-CoA. 2-Oxobutanoate + CoA <=> Propanoyl-CoA + Formate (R06987, EC 2.3.1.54). Catalysed by formate C-acetyltransferase: A4V01_14865.
- Propanoate <=> Propanoyl-CoA. Acetyl-CoA + Propanoate <=> Acetate + Propanoyl-CoA (R00928, EC 2.8.3.1). Catalysed by propionate CoA-transferase: A4V01_14675.
- Propanoate <=> Propanoyl phosphate. ATP + Propanoate <=> ADP + Propanoyl phosphate (R01353, EC 2.7.2.1). Catalysed by acetate kinase: A4V01_14380.
- Acetyl-CoA => Malonyl-CoA. ATP + Acetyl-CoA + HCO3- <=> ADP + Orthophosphate + Malonyl-CoA (R00742, EC 6.4.1.2). Catalysed by acetyl-CoA carboxylase, biotin carboxylase subunit: A4V01_17395; acetyl-CoA carboxylase carboxyl transferase subunit alpha: A4V01_17385; acetyl-CoA carboxylase carboxyl transferase subunit beta: A4V01_17390; acetyl-CoA carboxylase biotin carboxyl carrier protein: A4V01_17400.
- 2-Hydroxybutanoic acid <=> 2-Oxobutanoate. 2-Hydroxybutanoic acid + NAD+ <=> 2-Oxobutanoate + NADH + H+ (R01000, EC 1.1.1.27). Catalysed by L-lactate dehydrogenase: A4V01_17795, A4V01_17800.
- Hydroxyacetone => Propane-1,2-diol. Propane-1,2-diol + NAD+ <=> Hydroxyacetone + NADH + H+ (R10717, EC 1.1.1.6). Catalysed by glycerol dehydrogenase: gldA (A4V01_19735).
- (S)-Lactaldehyde <=> Methylglyoxal. (S)-Lactaldehyde + NAD+ <=> Methylglyoxal + NADH + H+ (R10715, EC 1.1.1.6). Catalysed by glycerol dehydrogenase: gldA.
- (S)-Lactate <=> Lactoyl-CoA. Lactoyl-CoA + Propanoate <=> (S)-Lactate + Propanoyl-CoA (R01449, EC 2.8.3.1). Catalysed by propionate CoA-transferase: A4V01_14675.
